Dimethylallyl diphosphate biosynthesis in Moritella yayanosii

Class: Isoprenoid biosynthesis. Proteins placed by automatic annotation (unreviewed entries).

Sub-pathway: dimethylallyl diphosphate from (2E)-4-hydroxy-3-methylbutenyl diphosphate
Step 1 of 1: 4-hydroxy-3-methylbut-2-enyl diphosphate reductase (EC 1.17.7.4). Genes: ispH (MORIYA_2489, A0A330LXV5)
  dimethylallyl diphosphate + 2 oxidized [2Fe-2S]-[ferredoxin] + H2O = (2E)-4-hydroxy-3-methylbut-2-enyl diphosphate + 2 reduced [2Fe-2S]-[ferredoxin] + 2 H(+) [RHEA:24825]
  isopentenyl diphosphate + 2 oxidized [2Fe-2S]-[ferredoxin] + H2O = (2E)-4-hydroxy-3-methylbut-2-enyl diphosphate + 2 reduced [2Fe-2S]-[ferredoxin] + 2 H(+) [RHEA:24488]
